Organism: Citrus clementina
Source: MapMan bin assignment (PLAZA 5.0)

Assembly factor (1):
- LOC18031474 (putative septum site-determining protein minD homolog, chloroplastic)

MinD-interacting factor (1):
LOC18040640

Assembly factor (1):
- LOC18043613 (cell division topological specificity factor homolog, chloroplastic)

Assembly factor (1):
- Ciclev10006553m.g

Assembly regulator (1):
- LOC18040325 (protein ACCUMULATION AND REPLICATION OF CHLOROPLASTS 6, chloroplastic)

Assembly regulator (1):
LOC18047620

MapMan bin: Cell cycle organisation > organelle division > plastid division > FtsZ ring placement
Identifier: 13.6.1.2
Parent bin: Cell cycle organisation > organelle division > plastid division
Child terms with annotated genes: Cell cycle organisation > organelle division > plastid division > FtsZ ring placement > assembly factor (MinD) (1); Cell cycle organisation > organelle division > plastid division > FtsZ ring placement > MinD-interacting factor (MCD1) (1); Cell cycle organisation > organelle division > plastid division > FtsZ ring placement > assembly factor (MinE) (1); Cell cycle organisation > organelle division > plastid division > FtsZ ring placement > assembly factor (ARC3) (1); Cell cycle organisation > organelle division > plastid division > FtsZ ring placement > assembly regulator (ARC6) (1); Cell cycle organisation > organelle division > plastid division > FtsZ ring placement > assembly regulator (PARC6) (1)
